One subsystem of AGORA2 Haemophilus aegyptius ATCC 11116, a genome-scale metabolic model of Haemophilus aegyptius ATCC 11116, version 2.01: 3 reactions and 2 genes.
Reactions are grouped by the subsystem they have in other AGORA2 strains.

- 6,7-dihydrobiopterin + proton + Nicotinamide adenine dinucleotide - reduced → Nicotinamide adenine dinucleotide + 5,6,7,8-tetrahydrobiopterin in the cytoplasm. 6, 7-Dihydropteridine Reductase (EC 1.5.1.34), encoded by HMPREF9095_RS04070.
- GTP + Water → 7,8-dihydroneopterin 3-triphosphate(4-) + Formate + proton in the cytoplasm. GTP Cyclohydrolase I (EC 3.5.4.16), encoded by HMPREF9095_RS03650.
- 6,7-dihydrobiopterin + proton + Nicotinamide adenine dinucleotide phosphate - reduced → Nicotinamide adenine dinucleotide phosphate + 5,6,7,8-tetrahydrobiopterin in the cytoplasm. NADPH:6, 7-Dihydropteridine Oxidoreductase Ec:1.5.1.34, encoded by HMPREF9095_RS04070.

Genes: HMPREF9095_RS04070, HMPREF9095_RS03650

Subsystem: Tetrahydrobiopterin metabolism